D-glycero-D-manno-heptose 7-phosphate biosynthesis in Phascolarctobacterium succinatutens YIT 12067

Class: Carbohydrate biosynthesis. Proteins placed by automatic annotation (unreviewed entries).

Sub-pathway: D-glycero-alpha-D-manno-heptose 7-phosphate and D-glycero-beta-D-manno-heptose 7-phosphate from sedoheptulose 7-phosphate
Step 1 of 1: D-sedoheptulose-7-phosphate isomerase (EC 5.3.1.28). Genes: gmhA (HMPREF9443_01237, E8LEF3)
  2 D-sedoheptulose 7-phosphate = D-glycero-alpha-D-manno-heptose 7-phosphate + D-glycero-beta-D-manno-heptose 7-phosphate [RHEA:27489]
